Peptidyl-diphthamide biosynthesis in Pseudo-nitzschia multistriata

Class: Protein modification. Proteins placed by automatic annotation (unreviewed entries).

Member: 2-(3-amino-3-carboxypropyl)histidine synthase (EC 2.5.1.108). Genes: PSNMU_V1.4_AUG-EV-PASAV3_0113170 (A0A448ZQI6)
  L-histidyl-[translation elongation factor 2] + S-adenosyl-L-methionine = 2-[(3S)-amino-3-carboxypropyl]-L-histidyl-[translation elongation factor 2] + S-methyl-5'-thioadenosine + H(+) [RHEA:36783]
Other members. Genes: PSNMU_V1.4_AUG-EV-PASAV3_0035860 (A0A448Z453)
